Organism: Beta vulgaris subsp. vulgaris
Source: MapMan bin assignment (MapMan store resource 534)

Genes assigned to this bin (2):
- bv3_056180_nenr
- bv9_211460_ccox

MapMan bin: Nutrient uptake > nitrogen assimilation > glutamate deamination > glutamate dehydrogenase
Identifier: 25.1.5.1
Parent bin: Nutrient uptake > nitrogen assimilation > glutamate deamination
